Pathway: Endocytosis - Atta colombica
KEGG pathway acoc04144
Organism: Atta colombica (Eukaryotes > Animals > Insects > Hymenoptera)
Projected from a reference pathway through KEGG orthologs, so not all of it need apply to this organism.
Only part of this genome's gene assignments is listed here.
Class: Cellular Processes > Transport and catabolism

[Interactions and regulation (reference wiring, genes placed by orthology)]
  babo phosphorylates Smox.
  The complex of EndoA/EndoB + Cbl binds Egfr/108688142 [FGFR2].
  lqf binds Egfr/108688142 [FGFR2].
  Cbl group (Cbl, Nedd4, elgi, Smurf, Su(dx), 108693910 [TRAF6]) ubiquitinates Egfr/108688142 [FGFR2].
  Src64B phosphorylates 108691856 [CAV3].
  Rip11 binds Rab11.
  Vps45 binds Rbsn-5.
  Vps60 binds Vps4.
  Chmp1 binds Vps4 and Vps2.
  Hrs binds Stam.

[Genes]
  PIP5K59B (108688819): phosphatidylinositol 4-phosphate 5-kinase type-1 alpha-like isoform X1 [K00889; EC 2.7.1.68]
  Gprk1 (108691050): G protein-coupled receptor kinase 1 [K00910; EC 2.7.11.15]
  Pld (108692883): phospholipase D2 isoform X1 [K01115; EC 3.1.4.4]
  shi (108694229): dynamin isoform X1 [K01528; EC 3.6.5.5]
  108693910: TNF receptor-associated factor 6-A-like [K03175; EC 2.3.2.27]
  108689089: partitioning defective protein 3 [K04237]
  Egfr (108688203): epidermal growth factor receptor isoform X1 [K04361; EC 2.7.10.1]
  108692884: arrestin homolog [K04439]
  Rho1 (108695189): Ras homolog gene family, member A [K04513]
  Chc (108690797): clathrin heavy chain [K04646]
  babo (108693914): TGF-beta receptor type-1 isoform X1 [K04674; EC 2.7.11.30]
  Smurf (108691895): E3 ubiquitin-protein ligase SMURF2 [K04678; EC 2.3.2.26]
  Sara (108686428): MAD, mothers against decapentaplegic interacting protein [K04679]
  Stam (108692238): signal transducing adaptor molecule [K04705]
  Cbl (108687610): E3 ubiquitin-protein ligase CBL-B-A isoform X1 [K04707; EC 2.3.2.27]
  108688142: fibroblast growth factor receptor homolog 1-like isoform X1 [K05093; EC 2.7.10.1]
  Su(dx) (108689148): E3 ubiquitin-protein ligase Su(dx) [K05633; EC 2.3.2.26]
  Src64B (108690501): tyrosine-protein kinase Src64B isoform X1 [K05704; EC 2.7.10.2]
  Arpc5 (108691022): actin related protein 2/3 complex, subunit 5 [K05754]
  Arpc4 (108686380): actin related protein 2/3 complex, subunit 4 [K05755]
  Arpc3A (108693859): actin related protein 2/3 complex, subunit 3 [K05756]
  Arpc1 (108690085): actin related protein 2/3 complex, subunit 1A/1B [K05757]
  Arpc2 (108694706): actin related protein 2/3 complex, subunit 2 [K05758]
  aPKC (108684460): atypical protein kinase C isoform X1 [K06069; EC 2.7.11.13]
  par-6 (108693194): partitioning defective protein 6 [K06093]
  Lerp (108694700): insulin-like growth factor 2 receptor [K06564]
  Rab5 (108691058): Ras-related protein Rab-5B [K07888]
  Rab7 (108687143): Ras-related protein Rab-7A [K07897; EC 3.6.5.2]
  Rab8 (108689685): Ras-related protein Rab-8A [K07901]
  Rab10 (108690547): Ras-related protein Rab-10 [K07903]
  Rab11 (108687731): Ras-related protein Rab-11A [K07904]
  Arf79F (108692799): ADP-ribosylation factor 1/2 [K07937]
  Arf102F (108685015): ADP-ribosylation factor 4 [K07939]
  Arf51F (108692733): ADP-ribosylation factor 6 [K07941]
  Gprk2 (108684486): G protein-coupled receptor kinase 5 [K08291; EC 2.7.11.16]
  cpa (108690783): F-actin-capping protein subunit alpha [K10364]
  cpb (108690294): F-actin-capping protein subunit beta [K10365]
  Khc (108687272): kinesin heavy chain isoform X1 [K10396; EC 5.6.1.3]
  Nedd4 (108695007): E3 ubiquitin-protein ligase Nedd-4 isoform X1 [K10591; EC 2.3.2.26]
  EndoA (108688970): endophilin-A [K11247]
  EndoB (108685176): endophilin-B1 [K11248]
  AP-2alpha (108684602): AP-2 complex subunit alpha [K11824]
  AP-2mu (108690360): AP-2 complex subunit mu-1 [K11826]
  AP-2sigma (108693667): AP-2 complex subunit sigma-1 [K11827]
  108688257: STAM-binding protein-like A isoform X1 [K11866; EC 3.4.19.12]
  elgi (108686275): E3 ubiquitin-protein ligase NRDP1 isoform X1 [K11981; EC 2.3.2.27]
  Hrs (108686412): hepatocyte growth factor-regulated tyrosine kinase substrate [K12182]
  TSG101 (108692607): ESCRT-I complex subunit TSG101 [K12183]
  Vps37B (108684252): vacuolar protein sorting-associated protein 37B [K12185]
  lsn (108694593): ESCRT-II complex subunit VPS22 [K12188]
  Vps25 (108692638): ESCRT-II complex subunit VPS25 [K12189]
  Vps36 (108688701): ESCRT-II complex subunit VPS36 [K12190]
  Vps2 (108692230): charged multivesicular body protein 2A [K12191]
  Vps24 (108688284): charged multivesicular body protein 3 [K12193]
  Vps20 (108687601): charged multivesicular body protein 6 [K12195]
  Vps4 (108686295): vacuolar protein-sorting-associated protein 4 [K12196]
  Chmp1 (108692169): charged multivesicular body protein 1 [K12197]
  Vps60 (108690041): charged multivesicular body protein 5 [K12198]
  ALiX (108685041): programmed cell death 6-interacting protein [K12200]
  lqf (108684707): epsin [K12471]
  Dab (108686638): disabled homolog 2 [K12475]
  Vps45 (108687114): vacuolar protein sorting-associated protein 45 [K12479]
  Rbpn-5 (108693195): Rab GTPase-binding effector protein 1 [K12480]
  Rbsn-5 (108685631): rabenosyn-5 [K12481]
  108693158: RUN and FYVE domain-containing protein 1/2 [K12482]
  Rip11 (108684219): Rab11 family-interacting protein 1/2/5 [K12484]
  nuf (108686609): Rab11 family-interacting protein 3/4 [K12485]
  108689515: stromal membrane-associated protein [K12486]
  Git (108688185): G protein-coupled receptor kinase interactor 2 [K12487]
  Asap (108689848): Arf-GAP with SH3 domain, ANK repeat and PH domain-containing protein [K12488]
  CenB1A (108690086): Arf-GAP with coiled-coil, ANK repeat and PH domain-containing protein [K12489]
  CenG1A (108689582): Arf-GAP with GTPase, ANK repeat and PH domain-containing protein 1/3/4/5/6/9/11 [K12491]
  ArfGAP1 (108690216): ADP-ribosylation factor GTPase-activating protein 1 [K12492]
  ArfGAP3 (108685818): ADP-ribosylation factor GTPase-activating protein 2/3 [K12493]
  Efa6 (108688344): PH and SEC7 domain-containing protein [K12494]
  siz (108684943): IQ motif and SEC7 domain-containing protein [K12495]
  Amph (108685269): amphiphysin [K12562]
  108691856: caveolin 3 [K12959]
  108694882: charged multivesicular body protein 7 [K15053]
  Arp2 (108692791): actin-related protein 2 [K17260]
  Snx3 (108689738): sorting nexin-3/12 [K17918]
  108688573: sorting nexin-4 [K17919]
  step (108690023): cytohesin [K18441]
  Sec71 (108686461): brefeldin A-inhibited guanine nucleotide-exchange protein [K18442]
  garz (108686237): Golgi-specific brefeldin A-resistance guanine nucleotide exchange factor 1 [K18443]
  108695091: WASH complex subunit 1 [K18461]
  nclb (108688475): WASH complex subunit 2 [K18462]
  CCDC53 (108693054): WASH complex subunit 3 [K18463]
  Strump (108685296): WASH complex subunit 5 [K18464]
  SWIP (108689029): WASH complex subunit 4 [K18465]
  Vps26 (108690118): vacuolar protein sorting-associated protein 26A/B [K18466]
  Vps29 (108689201): vacuolar protein sorting-associated protein 29 [K18467]
  Vps35 (108691011): vacuolar protein sorting-associated protein 35 [K18468]
  Arp3 (108693440): actin-related protein 3 [K18584]
  108684195: maspardin [K19367]
  Ist1 (108685876): vacuolar protein sorting-associated protein IST1 [K19476]
  Smox (108692786): mothers against decapentaplegic homolog 3 [K23605]
  108692298: neural Wiskott-Aldrich syndrome protein [K23612]
